N-acetylneuraminate degradation in Phocicoccus pinnipedialis

Class: Amino-sugar metabolism. Proteins placed by automatic annotation (unreviewed entries).

Sub-pathway: D-fructose 6-phosphate from N-acetylneuraminate
Step 5 of 5: glucosamine-6-phosphate deaminase (EC 3.5.99.6). Genes: nagB_1 (JEOPIN946_00762, A0A6V7R9S2)
  alpha-D-glucosamine 6-phosphate + H2O = beta-D-fructose 6-phosphate + NH4(+) [RHEA:12172]
